Organism: Brassica napus
Source: MapMan bin assignment (PLAZA 5.0)

Genes assigned to this bin (4):
C07p29290, C02p47070, A02p29670, A06p46170

MapMan bin: Carbohydrate metabolism > sucrose metabolism > triose-phosphate translocation > triose phosphate:phosphate translocator
Identifier: 3.1.1.1
Parent bin: Carbohydrate metabolism > sucrose metabolism > triose-phosphate translocation
